Organism: Methanobrevibacter curvatus. Proteins placed by automatic annotation (unreviewed entries).

Sub-pathway: L-seryl-tRNA(Sec) from L-serine and tRNA(Sec)
Step 1 of 1: serine--tRNA ligase (EC 6.1.1.11). Genes: MBCUR_08250 (A0A166B6L9)
  tRNA(Sec) + L-serine + ATP = L-seryl-tRNA(Sec) + AMP + diphosphate + H(+) [RHEA:42580]
  tRNA(Ser) + L-serine + ATP = L-seryl-tRNA(Ser) + AMP + diphosphate + H(+) [RHEA:12292]

Pathway: selenocysteinyl-tRNA(Sec) biosynthesis (aminoacyl-trna biosynthesis) in Methanobrevibacter curvatus.
